L-serine biosynthesis in Roseivivax sediminis

Class: Amino-acid biosynthesis. Proteins placed by automatic annotation (unreviewed entries).

Sub-pathway: L-serine from 3-phospho-D-glycerate
Step 1 of 3: phosphoglycerate dehydrogenase (EC 1.1.1.95). Genes: SAMN04515678_108227 (A0A1I1ZQ00)
  (2R)-3-phosphoglycerate + NAD(+) = 3-phosphooxypyruvate + NADH + H(+) [RHEA:12641]
Step 2 of 3: phosphoserine transaminase (EC 2.6.1.52). Genes: SAMN04515678_108228 (A0A1I1ZPV9)
  O-phospho-L-serine + 2-oxoglutarate = 3-phosphooxypyruvate + L-glutamate [RHEA:14329]
Step 3 of 3: phosphoserine phosphatase (EC 3.1.3.3). Genes: SAMN04515678_108230 (A0A1I1ZTG7)
  O-phospho-L-serine + H2O = L-serine + phosphate [RHEA:21208]
  O-phospho-D-serine + H2O = D-serine + phosphate [RHEA:24873]
